Organism: Glycine max
Source: MapMan bin assignment (PLAZA 5.0)

Ubiquitin protein ligase (2):
LOC100810879 LOC100818800

Protein factor (12):
LOC100775761, LOC100786825, LOC100795458, LOC100808146, LOC100811893, LOC100814844, LOC102660341, LOC102661485, LOC102663986, LOC102665474, LOC102665678, LOC102666543

Regulatory protein factor (4):
LOC100783270, LOC100805364, LOC100811999, LOC106796458

Transcription factor (6):
- LOC100778524 (protein SHORT-ROOT)
- LOC100814082 (protein SHORT-ROOT)
- LOC100820459 (protein SHORT-ROOT)
- Glyma.15G028600
- LOC100797072 (protein SHORT-ROOT)
- LOC100818806 (protein SHORT-ROOT)

Transcription factor (2):
LOC100803919, LOC100806779

Ubiquitin protein ligase (8):
LOC100779269, LOC100782780, LOC100785742, LOC100794006, LOC100794888, LOC100795015, LOC100811495, LOC100819417

Protein factor (6):
- LOC100800929 (chaperone protein dnaJ 16)
- LOC100777978 (chaperone protein dnaJ 15)
- Glyma.07G156901
- LOC100811270 (chaperone protein dnaJ 15)
- LOC100791554 (chaperone protein dnaJ 16)
- LOC100791965 (chaperone protein dnaJ 16)

MapMan bin: External stimuli response > gravity > sensing and signalling
Identifier: 26.3.1
Parent bin: External stimuli response > gravity
Child terms with annotated genes: External stimuli response > gravity > sensing and signalling > ubiquitin protein ligase (SGR9) (2); External stimuli response > gravity > sensing and signalling > signalling protein factor (LAZY) (12); External stimuli response > gravity > sensing and signalling > regulatory protein factor (RLD) (4); External stimuli response > gravity > sensing and signalling > transcription factor (SHR) (6); External stimuli response > gravity > sensing and signalling > transcription factor (SCR) (2); External stimuli response > gravity > sensing and signalling > ubiquitin protein ligase (WAV3) (8); External stimuli response > gravity > sensing and signalling > signalling protein factor (ARG1) (6)
